Thyroid hormone biosynthesis in Puma concolor

Class: Hormone biosynthesis. Proteins placed by automatic annotation (unreviewed entries).

Member: NAD(P)H oxidase (H2O2-forming) (EC 1.6.3.1). Genes: LOC112855594 (A0A6P6HH25), DUOX2 (A0A6P6HHW0)
  NADPH + O2 + H(+) = H2O2 + NADP(+) [RHEA:11260]
  NADH + O2 + H(+) = H2O2 + NAD(+) [RHEA:11264]
Member: iodide peroxidase (EC 1.11.1.8). Genes: TPO (A0A6P6I620)
  2 iodide + H2O2 + 2 H(+) = diiodine + 2 H2O [RHEA:23336]
  [thyroglobulin]-3-iodo-L-tyrosine + [thyroglobulin]-3,5-diiodo-L-tyrosine + H2O2 = [thyroglobulin]-3,3',5-triiodo-L-thyronine + [thyroglobulin]-dehydroalanine + 2 H2O [RHEA:48968]
  2 [thyroglobulin]-3,5-diiodo-L-tyrosine + H2O2 = [thyroglobulin]-L-thyroxine + [thyroglobulin]-dehydroalanine + 2 H2O [RHEA:48964]
  [thyroglobulin]-L-tyrosine + iodide + H2O2 + H(+) = [thyroglobulin]-3-iodo-L-tyrosine + 2 H2O [RHEA:48956]
  [thyroglobulin]-3-iodo-L-tyrosine + iodide + H2O2 + H(+) = [thyroglobulin]-3,5-diiodo-L-tyrosine + 2 H2O [RHEA:48960]
